A KEGG organism pathway
Organism: Urbifossiella limnaea (Prokaryotes > Bacteria > Planctomycetota > Urbifossiella)
The steps and any description are KEGG's general ones. This genome's genes are matched to them by orthology.
Only part of this genome's gene assignments is listed here.

Reaction sequence 1
1) Pyruvate + Thiamin diphosphate => 2-(alpha-Hydroxyethyl)thiamine diphosphate. Pyruvate + Thiamin diphosphate <=> 2-(alpha-Hydroxyethyl)thiamine diphosphate + CO2 (R00014, EC 1.2.4.1). Catalysed by pyruvate dehydrogenase E1 component: aceE (ETAA1_05890).
2) 2-(alpha-Hydroxyethyl)thiamine diphosphate + Enzyme N6-(lipoyl)lysine <=> [Dihydrolipoyllysine-residue acetyltransferase] S-acetyldihydrolipoyllysine + Thiamin diphosphate (R03270, EC 1.2.4.1). Catalysed by pyruvate dehydrogenase E1 component: aceE.
3) [Dihydrolipoyllysine-residue acetyltransferase] S-acetyldihydrolipoyllysine => Acetyl-CoA + Enzyme N6-(dihydrolipoyl)lysine. Acetyl-CoA + Enzyme N6-(dihydrolipoyl)lysine <=> CoA + [Dihydrolipoyllysine-residue acetyltransferase] S-acetyldihydrolipoyllysine (R02569, EC 2.3.1.12). Catalysed by pyruvate dehydrogenase E2 component (dihydrolipoyllysine-residue acetyltransferase): odhB (ETAA1_05110), aceF (ETAA1_05880).
  Alternative to steps 1-3: Pyruvate => Acetyl-CoA. Pyruvate + CoA + NAD+ <=> Acetyl-CoA + CO2 + NADH + H+ (R00209, EC 1.2.1.104). Catalysed by pyruvate dehydrogenase E1 component: aceE; dihydrolipoyl dehydrogenase: lpdA (ETAA1_10220), lpd (ETAA1_49820); pyruvate dehydrogenase E2 component (dihydrolipoyllysine-residue acetyltransferase): odhB, aceF. Alternatively: 2 Reduced ferredoxin + Acetyl-CoA + CO2 + 2 H+ <=> 2 Oxidized ferredoxin + Pyruvate + CoA (R01196, EC 1.2.7.1). Catalysed by pyruvate ferredoxin oxidoreductase beta subunit: porB (ETAA1_03370); pyruvate-ferredoxin/flavodoxin oxidoreductase: nifJ_1 (ETAA1_03360), nifJ_2 (ETAA1_62390). Alternatively: Pyruvate + CoA + Oxidized flavodoxin <=> Acetyl-CoA + CO2 + Reduced flavodoxin (R10866, EC 1.2.8.1). Catalysed by pyruvate-ferredoxin/flavodoxin oxidoreductase: nifJ_1, nifJ_2.
4) Enzyme N6-(dihydrolipoyl)lysine <=> Enzyme N6-(lipoyl)lysine. Enzyme N6-(dihydrolipoyl)lysine + NAD+ <=> Enzyme N6-(lipoyl)lysine + NADH + H+ (R07618, EC 1.8.1.4). Catalysed by dihydrolipoyl dehydrogenase: lpdA, lpd.

Reaction sequence 2
1) Octanoyl-[acp] => [Lipoyl-carrier protein E2]-N6-octanoyl-L-lysine. Octanoyl-[acp] + Lipoyl-carrier protein E2 <=> [Lipoyl-carrier protein E2]-N6-octanoyl-L-lysine + Acyl-carrier protein (R12427, EC 2.3.1.181). Catalysed by lipoyl(octanoyl) transferase: lipB (ETAA1_48720).
2) [Lipoyl-carrier protein E2]-N6-octanoyl-L-lysine => Enzyme N6-(dihydrolipoyl)lysine. [Lipoyl-carrier protein E2]-N6-octanoyl-L-lysine + [Fe-S] cluster scaffold protein carrying a [4Fe-4S]2+ cluster + 2 S-Adenosyl-L-methionine + 2 Reduced [2Fe-2S] ferredoxin + 8 H+ <=> Enzyme N6-(dihydrolipoyl)lysine + [Fe-S] cluster scaffold protein + 2 Hydrogen sulfide + 4 Fe2+ + 2 L-Methionine + 2 5'-Deoxyadenosine + 2 Oxidized [2Fe-2S] ferredoxin (R12423, EC 2.8.1.8). Catalysed by lipoyl synthase: lipA_2 (ETAA1_48730).
3) From the substrate of step 1: Octanoyl-[acp] => [Glycine cleavage system H]-N6-octanoyl-L-lysine. Octanoyl-[acp] + Glycine cleavage system H <=> [Glycine cleavage system H]-N6-octanoyl-L-lysine + Acyl-carrier protein (R12428, EC 2.3.1.181). Catalysed by lipoyl(octanoyl) transferase: lipB; lipoyl(octanoyl) transferase: lipM (ETAA1_12490).
4) [Glycine cleavage system H]-N6-octanoyl-L-lysine => Dihydrolipoylprotein. [Glycine cleavage system H]-N6-octanoyl-L-lysine + [Fe-S] cluster scaffold protein carrying a [4Fe-4S]2+ cluster + 2 S-Adenosyl-L-methionine + 2 Reduced [2Fe-2S] ferredoxin + 8 H+ <=> Dihydrolipoylprotein + [Fe-S] cluster scaffold protein + 2 Hydrogen sulfide + 4 Fe2+ + 2 L-Methionine + 2 5'-Deoxyadenosine + 2 Oxidized [2Fe-2S] ferredoxin (R12424, EC 2.8.1.8). Catalysed by lipoyl synthase: lipA_2.

Reaction sequence 3
1) Glycine + Lipoylprotein <=> [Protein]-S8-aminomethyldihydrolipoyllysine + CO2 (R03425, EC 1.4.4.2). Catalysed by glycine cleavage system P protein (glycine dehydrogenase) subunit 1: gcvPA (ETAA1_06280); glycine cleavage system P protein (glycine dehydrogenase) subunit 2: gcvPB (ETAA1_06260).
2) [Protein]-S8-aminomethyldihydrolipoyllysine + Tetrahydrofolate <=> Dihydrolipoylprotein + 5,10-Methylenetetrahydrofolate + Ammonia (R04125, EC 2.1.2.10). Catalysed by glycine cleavage system T protein (aminomethyltransferase): gcvT_1 (ETAA1_06300).
3) Dihydrolipoylprotein <=> Lipoylprotein. Dihydrolipoylprotein + NAD+ <=> Lipoylprotein + NADH + H+ (R03815, EC 1.8.1.4). Catalysed by dihydrolipoyl dehydrogenase: lpdA, lpd.
4) From the substrate of step 2: Glycine + Tetrahydrofolate => Ammonia + 5,10-Methylenetetrahydrofolate. Glycine + Tetrahydrofolate + NAD+ <=> 5,10-Methylenetetrahydrofolate + Ammonia + CO2 + NADH + H+ (R01221, EC 1.4.1.27). Catalysed by glycine cleavage system P protein (glycine dehydrogenase) subunit 1: gcvPA; glycine cleavage system P protein (glycine dehydrogenase) subunit 2: gcvPB; dihydrolipoyl dehydrogenase: lpdA, lpd; glycine cleavage system T protein (aminomethyltransferase): gcvT_1; glycine cleavage system H protein: gcvH_1 (ETAA1_06290), gcvH_2 (ETAA1_54660).

Further reactions
  Links Enzyme N6-(dihydrolipoyl)lysine + 2-Methylpropanoyl-CoA and [Dihydrolipoyllysine-residue (2-methylpropanoyl)transferase] S-(2-methylpropanoyl)dihydrolipoyllysine. 2-Methylpropanoyl-CoA + Enzyme N6-(dihydrolipoyl)lysine <=> CoA + [Dihydrolipoyllysine-residue (2-methylpropanoyl)transferase] S-(2-methylpropanoyl)dihydrolipoyllysine (R02662, EC 2.3.1.168). Catalysed by 2-oxoisovalerate dehydrogenase E2 component (dihydrolipoyl transacylase): pdhC (ETAA1_42850).
  Links Enzyme N6-(dihydrolipoyl)lysine + (S)-2-Methylbutanoyl-CoA and [Dihydrolipoyllysine-residue (2-methylpropanoyl)transferase] S-(2-methylbutanoyl)dihydrolipoyllysine. (S)-2-Methylbutanoyl-CoA + Enzyme N6-(dihydrolipoyl)lysine <=> CoA + [Dihydrolipoyllysine-residue (2-methylpropanoyl)transferase] S-(2-methylbutanoyl)dihydrolipoyllysine (R03174, EC 2.3.1.168). Catalysed by 2-oxoisovalerate dehydrogenase E2 component (dihydrolipoyl transacylase): pdhC.
  Links Enzyme N6-(dihydrolipoyl)lysine + 3-Methylbutanoyl-CoA and [Dihydrolipoyllysine-residue (2-methylpropanoyl)transferase] S-(3-methylbutanoyl)dihydrolipoyllysine. 3-Methylbutanoyl-CoA + Enzyme N6-(dihydrolipoyl)lysine <=> CoA + [Dihydrolipoyllysine-residue (2-methylpropanoyl)transferase] S-(3-methylbutanoyl)dihydrolipoyllysine (R04097, EC 2.3.1.168). Catalysed by 2-oxoisovalerate dehydrogenase E2 component (dihydrolipoyl transacylase): pdhC.
  2-Oxoglutarate + Thiamin diphosphate => 3-Carboxy-1-hydroxypropyl-ThPP. 2-Oxoglutarate + Thiamin diphosphate <=> 3-Carboxy-1-hydroxypropyl-ThPP + CO2 (R00621, EC 1.2.4.2). Catalysed by 2-oxoglutarate dehydrogenase E1 component: sucA (ETAA1_49800).
  3-Carboxy-1-hydroxypropyl-ThPP + Enzyme N6-(lipoyl)lysine <=> [Dihydrolipoyllysine-residue succinyltransferase] S-succinyldihydrolipoyllysine + Thiamin diphosphate (R03316, EC 1.2.4.2). Catalysed by 2-oxoglutarate dehydrogenase E1 component: sucA.
  Links Thiamin diphosphate + 3-Methyl-2-oxobutanoic acid and 2-Methyl-1-hydroxypropyl-ThPP. 3-Methyl-2-oxobutanoic acid + Thiamin diphosphate <=> 2-Methyl-1-hydroxypropyl-ThPP + CO2 (R07599, EC 1.2.4.4). Catalysed by 2-oxoisovalerate dehydrogenase E1 component subunit alpha: bfmBAA (ETAA1_52530); 2-oxoisovalerate dehydrogenase E1 component subunit beta: bfmBAB (ETAA1_20720); 2-oxoisovalerate dehydrogenase E1 component: acoA_1 (ETAA1_05100).
  Links 2-Methyl-1-hydroxypropyl-ThPP + Enzyme N6-(lipoyl)lysine and Thiamin diphosphate + [Dihydrolipoyllysine-residue (2-methylpropanoyl)transferase] S-(2-methylpropanoyl)dihydrolipoyllysine. 2-Methyl-1-hydroxypropyl-ThPP + Enzyme N6-(lipoyl)lysine <=> [Dihydrolipoyllysine-residue (2-methylpropanoyl)transferase] S-(2-methylpropanoyl)dihydrolipoyllysine + Thiamin diphosphate (R07600, EC 1.2.4.4). Catalysed by 2-oxoisovalerate dehydrogenase E1 component subunit alpha: bfmBAA; 2-oxoisovalerate dehydrogenase E1 component subunit beta: bfmBAB; 2-oxoisovalerate dehydrogenase E1 component: acoA_1.
  Links Thiamin diphosphate + 4-Methyl-2-oxopentanoate and 3-Methyl-1-hydroxybutyl-ThPP. 4-Methyl-2-oxopentanoate + Thiamin diphosphate <=> 3-Methyl-1-hydroxybutyl-ThPP + CO2 (R07601, EC 1.2.4.4). Catalysed by 2-oxoisovalerate dehydrogenase E1 component subunit alpha: bfmBAA; 2-oxoisovalerate dehydrogenase E1 component subunit beta: bfmBAB; 2-oxoisovalerate dehydrogenase E1 component: acoA_1.
  Links 3-Methyl-1-hydroxybutyl-ThPP + Enzyme N6-(lipoyl)lysine and Thiamin diphosphate + [Dihydrolipoyllysine-residue (2-methylpropanoyl)transferase] S-(3-methylbutanoyl)dihydrolipoyllysine. 3-Methyl-1-hydroxybutyl-ThPP + Enzyme N6-(lipoyl)lysine <=> [Dihydrolipoyllysine-residue (2-methylpropanoyl)transferase] S-(3-methylbutanoyl)dihydrolipoyllysine + Thiamin diphosphate (R07602, EC 1.2.4.4). Catalysed by 2-oxoisovalerate dehydrogenase E1 component subunit alpha: bfmBAA; 2-oxoisovalerate dehydrogenase E1 component subunit beta: bfmBAB; 2-oxoisovalerate dehydrogenase E1 component: acoA_1.
  Links Thiamin diphosphate + (S)-3-Methyl-2-oxopentanoic acid and 2-Methyl-1-hydroxybutyl-ThPP. (S)-3-Methyl-2-oxopentanoic acid + Thiamin diphosphate <=> 2-Methyl-1-hydroxybutyl-ThPP + CO2 (R07603, EC 1.2.4.4). Catalysed by 2-oxoisovalerate dehydrogenase E1 component subunit alpha: bfmBAA; 2-oxoisovalerate dehydrogenase E1 component subunit beta: bfmBAB; 2-oxoisovalerate dehydrogenase E1 component: acoA_1.
  Links 2-Methyl-1-hydroxybutyl-ThPP + Enzyme N6-(lipoyl)lysine and Thiamin diphosphate + [Dihydrolipoyllysine-residue (2-methylpropanoyl)transferase] S-(2-methylbutanoyl)dihydrolipoyllysine. 2-Methyl-1-hydroxybutyl-ThPP + Enzyme N6-(lipoyl)lysine <=> [Dihydrolipoyllysine-residue (2-methylpropanoyl)transferase] S-(2-methylbutanoyl)dihydrolipoyllysine + Thiamin diphosphate (R07604, EC 1.2.4.4). Catalysed by 2-oxoisovalerate dehydrogenase E1 component subunit alpha: bfmBAA; 2-oxoisovalerate dehydrogenase E1 component subunit beta: bfmBAB; 2-oxoisovalerate dehydrogenase E1 component: acoA_1.
  [Dihydrolipoyllysine-residue succinyltransferase] S-glutaryldihydrolipoyllysine => Enzyme N6-(dihydrolipoyl)lysine + Glutaryl-CoA. Glutaryl-CoA + Enzyme N6-(dihydrolipoyl)lysine <=> CoA + [Dihydrolipoyllysine-residue succinyltransferase] S-glutaryldihydrolipoyllysine (R02571, EC 2.3.1.61). Catalysed by 2-oxoglutarate dehydrogenase E2 component (dihydrolipoamide succinyltransferase): sucB (ETAA1_49810).
  [Dihydrolipoyllysine-residue succinyltransferase] S-succinyldihydrolipoyllysine => Succinyl-CoA + Enzyme N6-(dihydrolipoyl)lysine. Succinyl-CoA + Enzyme N6-(dihydrolipoyl)lysine <=> CoA + [Dihydrolipoyllysine-residue succinyltransferase] S-succinyldihydrolipoyllysine (R02570, EC 2.3.1.61). Catalysed by 2-oxoglutarate dehydrogenase E2 component (dihydrolipoamide succinyltransferase): sucB.
  (R)-Lipoate => Lipoyl-AMP. ATP + (R)-Lipoate <=> Diphosphate + Lipoyl-AMP (R07770, EC 6.3.1.20). Catalysed by lipoate---protein ligase: lplA (ETAA1_41880).
  Octanoic acid => [Lipoyl-carrier protein E2]-N6-octanoyl-L-lysine. ATP + Octanoic acid + Lipoyl-carrier protein E2 <=> [Lipoyl-carrier protein E2]-N6-octanoyl-L-lysine + AMP + Diphosphate (R12429, EC 6.3.1.20). Catalysed by lipoate---protein ligase: lplA.
  (R)-Lipoate => Lipoylprotein. ATP + (R)-Lipoate + Glycine cleavage system H <=> Lipoylprotein + AMP + Diphosphate (R12433, EC 6.3.1.20). Catalysed by lipoate---protein ligase: lplA.
  Dihydrolipoate => Dihydrolipoyl-AMP. ATP + Dihydrolipoate <=> Dihydrolipoyl-AMP + Diphosphate (R12434). Catalysed by lipoate---protein ligase: lplA.
  (R)-Lipoate => Enzyme N6-(lipoyl)lysine. ATP + (R)-Lipoate + Lipoyl-carrier protein E2 <=> Enzyme N6-(lipoyl)lysine + AMP + Diphosphate (R12449, EC 6.3.1.20). Catalysed by lipoate---protein ligase: lplA.

Name of this pathway: Lipoic acid metabolism - Urbifossiella limnaea
KEGG pathway uli00785
Class: Metabolism > Metabolism of cofactors and vitamins

Modules complete in this genome
  Glycine cleavage system (M00621)
  Pyruvate oxidation, pyruvate => acetyl-CoA (M00307)
  Lipoic acid biosynthesis, plants and bacteria, octanoyl-ACP => dihydrolipoyl-E2/H (M00881)
